1,4-dihydroxy-2-naphthoate biosynthesis in Hymenobacter elongatus

Class: Quinol/quinone metabolism. Proteins placed by automatic annotation (unreviewed entries).

Sub-pathway: 1,4-dihydroxy-2-naphthoate from chorismate
Step 2 of 7: 2-succinyl-5-enolpyruvyl-6-hydroxy-3-cyclohexene-1-carboxylic-acid synthase (EC 2.2.1.9). Genes: menD (E5J99_11335, A0A4Z0PK67)
  isochorismate + 2-oxoglutarate + H(+) = 5-enolpyruvoyl-6-hydroxy-2-succinyl-cyclohex-3-ene-1-carboxylate + CO2 [RHEA:25593]
Step 6 of 7: 1,4-dihydroxy-2-naphthoyl-CoA synthase (EC 4.1.3.36). Genes: menB (E5J99_11340, A0A4Z0PJJ8)
  2-succinylbenzoyl-CoA + H(+) = 1,4-dihydroxy-2-naphthoyl-CoA + H2O [RHEA:26562]
